Valine, leucine, and isoleucine metabolism in Flavobacterium suncheonense GH29 5 DSM 17707
Subsystem of EMBL GEMs Flavobacterium suncheonense GH29 5 DSM 17707, a genome-scale metabolic model of Flavobacterium suncheonense GH29 5 DSM 17707. It holds 10 reactions and 6 genes.
The model file names no subsystems; reactions are grouped by the subsystem or pathway that their identifiers have in BiGG, VMH, KEGG or MetaCyc, so a group may be only a fragment of its pathway.

reaction | equation | compartment | EC | gene rule | PMID
3HBCOAHL: 3-hydroxyisobutyryl-CoA hydrolase | H2O + (S)-3-Hydroxyisobutyryl-CoA → Coenzyme A + H+ + 3-Hydroxy-2-methylpropanoate | cytosol | 3.1.2.4 | - | -
ACOADH2: Acyl CoA dehydrogenase  isobutyryl CoA | O2 + 2 Isobutyryl-CoA → 2 H2O + 2 2-Methylprop-2-enoyl-CoA | cytosol | 1.3.99.2 | WP_026979460.1 or WP_026979934.1 | -
ILETA: Isoleucine transaminase | 2-Oxoglutarate + L-Isoleucine ⇌ (S)-3-Methyl-2-oxopentanoate + L-Glutamate | cytosol | 2.6.1.42 | WP_026979332.1 or WP_026979919.1 | -
LEUTA: Leucine transaminase | 2-Oxoglutarate + L-Leucine ⇌ 4-Methyl-2-oxopentanoate + L-Glutamate | cytosol | 2.6.1.67 | WP_026979332.1 or WP_026979919.1 | -
LLEUDr: L leucine dehydrogenase | H2O + L-Leucine + Nicotinamide adenine dinucleotide ⇌ 4-Methyl-2-oxopentanoate + H+ + Nicotinamide adenine dinucleotide - reduced + Ammonium | cytosol | 1.4.1.9 | WP_026979801.1 | -
VALTA: Valine transaminase | 2-Oxoglutarate + L-Valine ⇌ 3-Methyl-2-oxobutanoate + L-Glutamate | cytosol | 2.6.1.6 | WP_026979332.1 or WP_026979919.1 | -
VALDHr: Valine dehydrogenase | H2O + Nicotinamide adenine dinucleotide + L-Valine ⇌ 3-Methyl-2-oxobutanoate + H+ + Nicotinamide adenine dinucleotide - reduced + Ammonium | cytosol | 1.4.1.23, 1.4.1.9 | WP_026979801.1 | -
THRD_L: L-threonine deaminase | L-Threonine → 2-Oxobutanoate + Ammonium | cytosol | 4.3.1.19 | WP_026981476.1 | -
ACHBS: 2-aceto-2-hydroxybutanoate synthase | 2-Oxobutanoate + H+ + Pyruvate → (S)-2-Aceto-2-hydroxybutanoate + CO2 | cytosol | 2.2.1.6 | - | -
KARA2: Ketol-acid reductoisomerase (2-Acetolactate) | (S)-2-Aceto-2-hydroxybutanoate + H+ + Nicotinamide adenine dinucleotide phosphate - reduced ⇌ (R)-2,3-Dihydroxy-3-methylpentanoate + Nicotinamide adenine dinucleotide phosphate | cytosol | 1.1.1.86 | - | -

Genes: WP_026979460.1, WP_026979934.1, WP_026979332.1, WP_026979919.1, WP_026979801.1, WP_026981476.1